Organism: Davidia involucrata
Source: MapMan bin assignment (PLAZA 5.0)

Genes assigned to this bin (4):
Dinv33603, Dinv36859, Dinv38610, Dinv40061

MapMan bin: Coenzyme metabolism > chlorophyll metabolism > chlorophyll biosynthesis > protochlorophyllide oxidoreductase (POR) activities > light-dependent POR chaperone (CPP1)
Identifier: 7.13.1.4.2
Parent bin: Coenzyme metabolism > chlorophyll metabolism > chlorophyll biosynthesis > protochlorophyllide oxidoreductase (POR) activities
